One subsystem of Gut microbiome atlas model msp_0188, a genome-scale metabolic model of Erysipelatoclostridium sp1 (metagenomic species pangenome msp_0188): 8 reactions.
The model file names no subsystems; reactions are grouped by the subsystem or pathway that their identifiers have in BiGG, VMH, KEGG or MetaCyc, so a group may be only a fragment of its pathway.

1. Isocitrate:NADP+ oxidoreductase (decarboxylating), EC 1.1.1.42
   NADP + Isocitrate -> NADPH + CO2 + 2-Oxoglutarate  (cytosol)

2. glutathione hydralase (periplasmic), EC 2.3.2.2, 3.4.11.4
   H2O + GSH <-> L-Glutamate + Cys-Gly  (cytosol)

3. membrane alanyl aminopeptidase, EC 3.4.11.2, 3.4.11.1, 3.4.11.23, 3.4.13.3
   H2O + Cys-Gly <-> Glycine + L-Cysteine  (cytosol)

4. (5-L-Glutamyl)-L-amino-acid 5-glutamyltransferase (cyclizing), EC 2.3.2.4
   gamma-Glutamylcysteine -> L-Cysteine + 5-Oxoproline  (cytosol)

5. (5-L-Glutamyl)-L-amino-acid 5-glutamyltransferase (cyclizing), EC 2.3.2.4
   (5-L-Glutamyl)-L-amino acid -> 5-Oxoproline + L-Amino acid  (cytosol)

6. S-adenosylmethioninamine:cadaverine 3-aminopropyltransferase, EC 2.5.1.16
   S-Adenosylmethioninamine + Cadaverine -> H+ + 5-Methylthioadenosine + Aminopropylcadaverine  (cytosol)

7. 2'-deoxyribonucleoside-diphosphate:tryparedoxin-disulfide, EC 1.17.4.1
   H2O + 2'-Deoxyribonucleoside diphosphate + Tryparedoxin disulfide -> 2 H+ + Ribonucleoside diphosphate + Tryparedoxin  (cytosol)

8. 2'-deoxyribonucleoside-diphosphate:trypanothione-disulfide, EC 1.17.4.1
   TSH + Ribonucleoside diphosphate -> H2O + TSST + 2'-Deoxyribonucleoside diphosphate  (cytosol)

Subsystem: Glutathione metabolism